A KEGG organism pathway
Organism: Aquipseudomonas campi (Prokaryotes > Bacteria > other Gammaproteobacteria > Aquipseudomonas)
Genes are placed on KEGG's reference pathway by orthology. The organism may not use every step.

## Reaction sequence 1
1. D-Arginine => 5-Guanidino-2-oxopentanoate. D-Arginine + Acceptor + H2O <=> 5-Guanidino-2-oxopentanoate + Ammonia + Reduced acceptor (R11018, EC 1.4.99.6). Catalysed by D-arginine dehydrogenase: HNE05_02890.
2. 5-Guanidino-2-oxopentanoate => L-Arginine. 5-Guanidino-2-oxopentanoate + NADH + H+ + Ammonia <=> L-Arginine + NAD+ + H2O (R11031, EC 1.4.1.25). Catalysed by L-arginine dehydrogenase: HNE05_02895. Alternatively: 5-Guanidino-2-oxopentanoate + NADPH + H+ + Ammonia <=> L-Arginine + NADP+ + H2O (R11032, EC 1.4.1.25). Catalysed by L-arginine dehydrogenase: HNE05_02895.

## Further reactions
L-Arginine <=> D-Arginine (R00567, EC 5.1.1.10). Catalysed by amino-acid racemase: HNE05_12585.
L-Alanine <=> D-Alanine (R00401, EC 5.1.1.1). Catalysed by alanine racemase: alr (HNE05_15105), alr (HNE05_18865).
D-Alanine => D-Alanyl-D-alanine. ATP + 2 D-Alanine <=> ADP + Orthophosphate + D-Alanyl-D-alanine (R01150, EC 6.3.2.4). Catalysed by D-alanine-D-alanine ligase: HNE05_13885.
L-Glutamine <=> D-Glutamine (R00579, EC 5.1.1.10). Catalysed by amino-acid racemase: HNE05_12585.
D-Glutamine => D-Glutamate. D-Glutamine + H2O <=> D-Glutamate + Ammonia (R01579, EC 3.5.1.2). Catalysed by glutaminase: glsB (HNE05_18460).
D-Glutamate => UDP-N-acetylmuramoyl-L-alanyl-D-glutamate. ATP + UDP-N-acetylmuramoyl-L-alanine + D-Glutamate <=> ADP + Orthophosphate + UDP-N-acetylmuramoyl-L-alanyl-D-glutamate (R02783, EC 6.3.2.9). Catalysed by UDP-N-acetylmuramoylalanine--D-glutamate ligase: HNE05_13905.
L-Glutamate <=> D-Glutamate (R00260, EC 5.1.1.3). Catalysed by glutamate racemase: HNE05_02615.
L-Serine <=> D-Serine (R00589, EC 5.1.1.10). Catalysed by amino-acid racemase: HNE05_12585.
L-Ornithine <=> D-Ornithine (R00672, EC 5.1.1.10). Catalysed by amino-acid racemase: HNE05_12585.
D-Phenylalanine => Phenylpyruvate. D-Phenylalanine + H2O + Quinone <=> Phenylpyruvate + Ammonia + Hydroquinone (R01374, EC 1.4.5.1). Catalysed by D-amino-acid dehydrogenase: HNE05_18855.
L-Cysteine <=> D-Cysteine (R00903, EC 5.1.1.10). Catalysed by amino-acid racemase: HNE05_12585.
LL-2,6-Diaminoheptanedioate <=> meso-2,6-Diaminoheptanedioate (R02735, EC 5.1.1.7). Catalysed by diaminopimelate epimerase: dapF (HNE05_18955).
meso-2,6-Diaminoheptanedioate => L-Lysine. meso-2,6-Diaminoheptanedioate <=> L-Lysine + CO2 (R00451, EC 4.1.1.20). Catalysed by diaminopimelate decarboxylase: lysA (HNE05_18960).
L-Lysine <=> D-Lysine (R00460, EC 5.1.1.10). Catalysed by amino-acid racemase: HNE05_12585.

This pathway is D-Amino acid metabolism - Aquipseudomonas campi.
KEGG pathway pcam00470
Class: Metabolism > Metabolism of other amino acids

## Modules complete in this genome
D-Arginine racemization, D-arginine => L-arginine (M00947)
